# Predicted complex CAMK2A-CAMK2B-CAMK2D-CAMK2G and others
Organism: Homo sapiens
Complex Portal accession: CPX-21405

Components:
1. UNG (Uracil-DNA glycosylase, UniProt P13051)
2. CAMK2B (Calcium/calmodulin-dependent protein kinase type II subunit beta, UniProt Q13554)
3. CAMK2G (Calcium/calmodulin-dependent protein kinase type II subunit gamma, UniProt Q13555)
4. CAMK2D (Calcium/calmodulin-dependent protein kinase type II subunit delta, UniProt Q13557)
5. CAMK2A (Calcium/calmodulin-dependent protein kinase type II subunit alpha, UniProt Q9UQM7)

hu.MAP: huMAP3_08389.1
Evidence: machine learning method evidence used in automatic assertion (ECO:0008004)